Asparagine biosynthesis in Eubacterium eligens ATCC 27750

Genome GCF_000146185.1 (Clostridia); 1 of 2 orthologous groups present.

- AsnB, Asparagine synthetase B (glutamine-hydrolyzing) (COG0367; EC 6.3.5.4): EUBELI_RS06190 (WP_012739508.1, 614 aa)
  L-aspartate + L-glutamine + ATP + H2O = L-asparagine + L-glutamate + AMP + diphosphate + H(+)
Not found in this genome: AsnA (COG2502)
